Organism: Nocardioides marinus. Proteins placed by automatic annotation (unreviewed entries).

Sub-pathway: FAD from FMN
Step 1 of 1: FAD synthase (EC 2.7.7.2); riboflavin kinase (EC 2.7.1.26). Genes: BKA05_002205 (A0A7Z0C2B8)
  FMN + ATP + H(+) = FAD + diphosphate [RHEA:17237]
  riboflavin + ATP = FMN + ADP + H(+) [RHEA:14357]

Pathway: FAD biosynthesis (cofactor biosynthesis) in Nocardioides marinus.
